# Vitamin B6 metabolism - Fructobacillus americanaquae
KEGG pathway fru00750
Organism: Fructobacillus americanaquae (Prokaryotes > Bacteria > Bacilli > Fructobacillus)
Derived from the reference map by orthology, which does not show that the pathway is active here.
Class: Metabolism > Metabolism of cofactors and vitamins

Reactions:
2-Oxo-3-hydroxy-4-phosphobutanoate <=> O-Phospho-4-hydroxy-L-threonine. O-Phospho-4-hydroxy-L-threonine + 2-Oxoglutarate <=> 2-Oxo-3-hydroxy-4-phosphobutanoate + L-Glutamate (R05085, EC 2.6.1.52). Catalysed by phosphoserine aminotransferase: serC (M3M36_01665).
D-Ribose 5-phosphate + D-Glyceraldehyde 3-phosphate + L-Glutamine => Pyridoxal phosphate. D-Ribose 5-phosphate + D-Glyceraldehyde 3-phosphate + L-Glutamine <=> Pyridoxal phosphate + L-Glutamate + 3 H2O + Orthophosphate (R10089, EC 4.3.3.6). Catalysed by pyridoxal 5'-phosphate synthase pdxT subunit: pdxT (M3M36_01910).
O-Phospho-4-hydroxy-L-threonine => 4-Hydroxy-L-threonine. O-Phospho-4-hydroxy-L-threonine + H2O <=> 4-Hydroxy-L-threonine + Orthophosphate (R05086, EC 4.2.3.1). Catalysed by threonine synthase: thrC (M3M36_00190).
Pyridoxal => Pyridoxal phosphate. ATP + Pyridoxal <=> ADP + Pyridoxal phosphate (R00174, EC 2.7.1.35). Catalysed by pyridoxine kinase: M3M36_00360.
Pyridoxine => Pyridoxine phosphate. ATP + Pyridoxine <=> ADP + Pyridoxine phosphate (R01909, EC 2.7.1.35). Catalysed by pyridoxine kinase: M3M36_00360.
Pyridoxamine => Pyridoxamine phosphate. ATP + Pyridoxamine <=> ADP + Pyridoxamine phosphate (R02493, EC 2.7.1.35). Catalysed by pyridoxine kinase: M3M36_00360.
